One subsystem of phaeogem Ectocarpus subulatus, a genome-scale metabolic model of Ectocarpus subulatus: 6 reactions and 29 genes.

1. UTP:alpha-D-glucose-1-phosphate uridylyltransferase
   UTP + α-D-glucopyranose 1-phosphate + H+ ⇌ UDP-α-D-glucose + diphosphate  (cytosol)
   Genes: (EsuBft270_10) or (EsuBft617_8) or (EsuBft59_15) or (EsuBft1578_6) or (EsuBft92_32) or (EsuBft866_6) or (EsuBft270_11)

2. UDPglucose 4-epimerase
   UDP-α-D-glucose ⇌ UDP-α-D-galactose  (cytosol)
   Genes: (EsuBft715_10) or (EsuBft1578_7) or (EsuBft598_12 and EsuBft598_11) or (EsuBft715_12) or (EsuBft4698_2) or (EsuBft715_11)

3. UTP:alpha-D-hexose-1-phosphate uridylyltransferase
   H+ + α-D-galactose 1-phosphate + UTP ⇌ UDP-α-D-galactose + diphosphate  (cytosol)
   Genes: (EsuBft1578_6) or (EsuBft59_15) or (EsuBft270_10) or (EsuBft92_32) or (EsuBft866_6) or (EsuBft270_11)

4. R03634
   stachyose + H2O → raffinose + α-D-galactopyranose  (cytosol)
   Genes: (EsuBft590_5) or (EsuBft111_13) or (EsuBft590_5 and EsuBft111_13)

5. galactokinase
   α-D-galactopyranose + ATP ⇌ H+ + α-D-galactose 1-phosphate + ADP  (cytosol)
   Genes: (EsuBft560_25) or (EsuBft438_6) or (EsuBft92_32) or (EsuBft824_7) or (EsuBft2768_2) or (EsuBft1256_3) or (EsuBft1350_5) or (EsuBft594_6) or (EsuBft38_8) or (EsuBft560_25 and EsuBft1256_5 and EsuBft142_8 and EsuBft438_6 and EsuBft824_7 and EsuBft1256_3 and EsuBft1582_2) or (EsuBft1350_5 and EsuBft845_2 and EsuBft2310_3) or (EsuBft845_2)

6. R06070
   raffinose + H2O → α-D-galactopyranose + sucrose  (cytosol)
   Genes: (EsuBft111_13) or (EsuBft590_5) or (EsuBft590_5 and EsuBft111_13)

Subsystem: stachyose degradation